Photobacterium_phosphoreum_S19_bc15__testmultiplegenomes.RAST.fbamodel (TheMEMOLab/SalmonMicrobialGenomeAtlas_SMGA): Glycerolipid metabolism
Organism: Photobacterium phosphoreum
4 reactions and 10 genes.
The model file names no subsystems; reactions are grouped by the subsystem or pathway that their identifiers have in BiGG, VMH, KEGG or MetaCyc, so a group may be only a fragment of its pathway.

1. glycerol NAD plus 2 oxidoreductase, EC 1.1.1.6
   NAD + Glycerol <-> NADH + H+ + Glycerone  (cytosol_0)
   Genes: Photobacterium_phosphoreum_S19_bc15__testmultiplegenomes.RAST.CDS.2404 or Photobacterium_phosphoreum_S19_bc15__testmultiplegenomes.RAST.CDS.2890

2. ATP:glycerol 3-phosphotransferase, EC 2.7.1.30
   ATP + Glycerol -> ADP + H+ + Glycerol-3-phosphate  (cytosol_0)
   Genes: Photobacterium_phosphoreum_S19_bc15__testmultiplegenomes.RAST.CDS.537

3. Glycerol:NAD+ oxidoreductase, EC 1.1.1.-, 1.1.1.1, 1.1.1.21
   NAD + Glycerol <-> NADH + H+ + D-Glyceraldehyde  (cytosol_0)
   Genes: Photobacterium_phosphoreum_S19_bc15__testmultiplegenomes.RAST.CDS.2399 or Photobacterium_phosphoreum_S19_bc15__testmultiplegenomes.RAST.CDS.2440 or Photobacterium_phosphoreum_S19_bc15__testmultiplegenomes.RAST.CDS.3483 or Photobacterium_phosphoreum_S19_bc15__testmultiplegenomes.RAST.CDS.796 or Photobacterium_phosphoreum_S19_bc15__testmultiplegenomes.RAST.CDS.3482 or Photobacterium_phosphoreum_S19_bc15__testmultiplegenomes.RAST.CDS.785

4. D-Glyceraldehyde:NAD+ oxidoreductase, EC 1.2.1.3
   H2O + NAD + D-Glyceraldehyde -> NADH + 2 H+ + Glycerate  (cytosol_0)
   Genes: Photobacterium_phosphoreum_S19_bc15__testmultiplegenomes.RAST.CDS.4074

Genes: Photobacterium_phosphoreum_S19_bc15__testmultiplegenomes.RAST.CDS.2404, Photobacterium_phosphoreum_S19_bc15__testmultiplegenomes.RAST.CDS.2890, Photobacterium_phosphoreum_S19_bc15__testmultiplegenomes.RAST.CDS.537, Photobacterium_phosphoreum_S19_bc15__testmultiplegenomes.RAST.CDS.2399, Photobacterium_phosphoreum_S19_bc15__testmultiplegenomes.RAST.CDS.2440, Photobacterium_phosphoreum_S19_bc15__testmultiplegenomes.RAST.CDS.3483, Photobacterium_phosphoreum_S19_bc15__testmultiplegenomes.RAST.CDS.796, Photobacterium_phosphoreum_S19_bc15__testmultiplegenomes.RAST.CDS.3482, Photobacterium_phosphoreum_S19_bc15__testmultiplegenomes.RAST.CDS.785, Photobacterium_phosphoreum_S19_bc15__testmultiplegenomes.RAST.CDS.4074